Pathway: Lysine degradation - Sedimenticola thiotaurini
KEGG pathway seds00310
Organism: Sedimenticola thiotaurini (Prokaryotes > Bacteria > other Gammaproteobacteria > Sedimenticola)
Projected from a reference pathway through KEGG orthologs, so not all of it need apply to this organism.
Class: Metabolism > Amino acid metabolism

## Reactions
* 5-Oxopentanoate <=> Glutarate. 5-Oxopentanoate + NAD+ + H2O <=> Glutarate + NADH + H+ (R02401, EC 1.2.1.20). Catalysed by succinate-semialdehyde dehydrogenase / glutarate-semialdehyde dehydrogenase: gabD (AAY24_02355).
* Glutarate => Glutaryl-CoA. Glutarate + Succinyl-CoA <=> Glutaryl-CoA + Succinate (R13035, EC 2.8.3.-). Catalysed by glutaryl-CoA transferase: AAY24_10525.
* Glutaryl-CoA => Crotonoyl-CoA. Glutaryl-CoA + Electron-transferring flavoprotein <=> Crotonoyl-CoA + Reduced electron-transferring flavoprotein + CO2 (R02488, EC 1.3.8.6). Catalysed by glutaryl-CoA dehydrogenase: AAY24_09980.
* Crotonoyl-CoA => (S)-3-Hydroxybutanoyl-CoA. (S)-3-Hydroxybutanoyl-CoA <=> Crotonoyl-CoA + H2O (R03026, EC 4.2.1.17). Catalysed by enoyl-CoA hydratase: AAY24_10205.
* Acetoacetyl-CoA => Acetyl-CoA. 2 Acetyl-CoA <=> CoA + Acetoacetyl-CoA (R00238, EC 2.3.1.9). Catalysed by acetyl-CoA C-acetyltransferase: AAY24_02530, AAY24_06570, AAY24_10375.
* L-Lysine <=> D-Lysine (R00460, EC 5.1.1.10). Catalysed by amino-acid racemase: AAY24_15615.
* L-2-Aminoadipate 6-semialdehyde <=> L-2-Aminoadipate (R13037). Catalysed by L-aminoadipate-semialdehyde dehydrogenase: AAY24_03970.
* [Dihydrolipoyllysine-residue succinyltransferase] S-glutaryldihydrolipoyllysine => Glutaryl-CoA. Glutaryl-CoA + Enzyme N6-(dihydrolipoyl)lysine <=> CoA + [Dihydrolipoyllysine-residue succinyltransferase] S-glutaryldihydrolipoyllysine (R02571, EC 2.3.1.61). Catalysed by 2-oxoglutarate dehydrogenase E2 component (dihydrolipoamide succinyltransferase): AAY24_07935.
* Enzyme N6-(dihydrolipoyl)lysine => Enzyme N6-(lipoyl)lysine. Enzyme N6-(dihydrolipoyl)lysine + NAD+ <=> Enzyme N6-(lipoyl)lysine + NADH + H+ (R07618, EC 1.8.1.4). Catalysed by dihydrolipoyl dehydrogenase: AAY24_01100, AAY24_07655, AAY24_15820.
* D-Lysine <=> 6-Amino-2-oxohexanoate. D-Lysine + 2-Oxo acid <=> 6-Amino-2-oxohexanoate + D-Amino acid (R02851, EC 2.6.1.21). Catalysed by D-alanine transaminase: AAY24_00365, AAY24_14270.
